# Pentose phosphate pathway - Kineothrix sp. MB12-C1
KEGG pathway kib00030
Organism: Kineothrix sp. MB12-C1 (Prokaryotes > Bacteria > Clostridia > Kineothrix)
The steps and any description are KEGG's general ones. This genome's genes are matched to them by orthology.
Only part of this genome's gene assignments is listed here.
Class: Metabolism > Carbohydrate metabolism

[Formaldehyde assimilation, ribulose monophosphate pathway (module M00345, partly present)]
Step 1: D-Ribulose 5-phosphate + Formaldehyde <=> D-arabino-Hex-3-ulose 6-phosphate. Reaction R05338.
Step 2: D-arabino-Hex-3-ulose 6-phosphate <=> D-Fructose 6-phosphate (R05339, EC 5.3.1.27). Catalysed by 6-phospho-3-hexuloisomerase: hxlB (RBB56_06950).
Step 3: D-Fructose 6-phosphate => D-Fructose 1,6-bisphosphate. ATP + D-Fructose 6-phosphate <=> ADP + D-Fructose 1,6-bisphosphate (R00756, EC 2.7.1.11). Catalysed by 6-phosphofructokinase 1: pfkA (RBB56_06745); ATP-dependent phosphofructokinase / diphosphate-dependent phosphofructokinase: RBB56_04930, RBB56_08085.
Step 4: D-Fructose 1,6-bisphosphate <=> D-Glyceraldehyde 3-phosphate. D-Fructose 1,6-bisphosphate <=> Glycerone phosphate + D-Glyceraldehyde 3-phosphate (R01068, EC 4.1.2.13). Catalysed by fructose-bisphosphate aldolase, class II: RBB56_03755, RBB56_06315, fba (RBB56_11565).

[Pentose phosphate pathway, non-oxidative phase, fructose-6P => ribose-5P (module M00007, partly present)]
Step 1: D-Fructose 6-phosphate + D-Glyceraldehyde 3-phosphate <=> D-Erythrose 4-phosphate + D-Xylulose 5-phosphate (R01067, EC 2.2.1.1). Catalysed by transketolase: RBB56_08330, RBB56_08335, RBB56_11240.
Step 2: D-Erythrose 4-phosphate + D-Fructose 6-phosphate <=> Sedoheptulose 7-phosphate + D-Glyceraldehyde 3-phosphate. Reaction R08575.
Step 3: Sedoheptulose 7-phosphate + D-Glyceraldehyde 3-phosphate <=> D-Ribose 5-phosphate + D-Xylulose 5-phosphate (R01641, EC 2.2.1.1). Catalysed by transketolase: RBB56_08330, RBB56_08335, RBB56_11240.
Step 4: D-Xylulose 5-phosphate <=> D-Ribulose 5-phosphate. Reaction R01529.
Step 5: D-Ribulose 5-phosphate <=> D-Ribose 5-phosphate. D-Ribose 5-phosphate <=> D-Ribulose 5-phosphate (R01056, EC 5.3.1.6). Catalysed by ribose 5-phosphate isomerase B: rpiB (RBB56_07650).

[Further reactions]
D-Fructose 6-phosphate <=> alpha-D-Glucose 6-phosphate. alpha-D-Glucose 6-phosphate <=> D-Fructose 6-phosphate (R13199, EC 5.3.1.9). Catalysed by glucose-6-phosphate isomerase: RBB56_09630.
alpha-D-Glucose 6-phosphate <=> beta-D-Glucose 6-phosphate (R02739, EC 5.3.1.9). Catalysed by glucose-6-phosphate isomerase: RBB56_09630.
D-Glyceraldehyde 3-phosphate => 3-Phospho-D-glycerate. D-Glyceraldehyde 3-phosphate + NADP+ + H2O <=> 3-Phospho-D-glycerate + NADPH + H+ (R01058, EC 1.2.1.9). Catalysed by glyceraldehyde-3-phosphate dehydrogenase (NADP+): RBB56_02050.
D-Fructose 6-phosphate <=> D-Fructose 1,6-bisphosphate. Diphosphate + D-Fructose 6-phosphate <=> Orthophosphate + D-Fructose 1,6-bisphosphate (R00764, EC 2.7.1.90). Catalysed by ATP-dependent phosphofructokinase / diphosphate-dependent phosphofructokinase: RBB56_04930, RBB56_08085.
D-Fructose 1,6-bisphosphate => D-Fructose 6-phosphate. D-Fructose 1,6-bisphosphate + H2O <=> D-Fructose 6-phosphate + Orthophosphate (R00762, EC 3.1.3.11). Catalysed by fructose-1,6-bisphosphatase III: RBB56_02120.
alpha-D-Glucose 6-phosphate <=> beta-D-Fructose 6-phosphate (R02740, EC 5.3.1.9). Catalysed by glucose-6-phosphate isomerase: RBB56_09630.
D-Ribose <=> D-Ribose 5-phosphate. ATP + D-Ribose <=> ADP + D-Ribose 5-phosphate (R01051, EC 2.7.1.15). Catalysed by ribokinase: RBB56_05800, RBB56_13405.
alpha-D-Ribose 1-phosphate <=> D-Ribose 5-phosphate (R01057, EC 5.4.2.2, 5.4.2.7). Catalysed by phosphoglucomutase: RBB56_12950; phosphopentomutase: RBB56_01235.
2-Deoxy-D-ribose 1-phosphate <=> 2-Deoxy-D-ribose 5-phosphate (R02749, EC 5.4.2.7). Catalysed by phosphopentomutase: RBB56_01235.
2-Deoxy-D-ribose 5-phosphate <=> D-Glyceraldehyde 3-phosphate. 2-Deoxy-D-ribose 5-phosphate <=> D-Glyceraldehyde 3-phosphate + Acetaldehyde (R01066, EC 4.1.2.4). Catalysed by deoxyribose-phosphate aldolase: deoC (RBB56_16555).
Deoxyribose <=> 2-Deoxy-D-ribose 5-phosphate. 2-Deoxy-D-ribose 5-phosphate + ADP <=> Deoxyribose + ATP (R02750, EC 2.7.1.15). Catalysed by ribokinase: RBB56_05800, RBB56_13405.
